Pathway: Glycerophospholipid metabolism - Candidatus Phytoplasma oryzae
KEGG pathway poe00564
Organism: Candidatus Phytoplasma oryzae (Prokaryotes > Bacteria > Mycoplasmatota > Phytoplasma)
The steps and any description are KEGG's general ones. This genome's genes are matched to them by orthology.
Only part of this genome's gene assignments is listed here.
Class: Metabolism > Lipid metabolism

[Reactions]
* Phosphatidate => CDP-diacylglycerol. CTP + Phosphatidate <=> Diphosphate + CDP-diacylglycerol (R01799, EC 2.7.7.41). Catalysed by phosphatidate cytidylyltransferase: PIE28_00650.
* sn-Glycerol 3-phosphate => 1-Acyl-sn-glycerol 3-phosphate. Acyl phosphate + sn-Glycerol 3-phosphate <=> 1-Acyl-sn-glycerol 3-phosphate + Orthophosphate (R12241, EC 2.3.1.275). Catalysed by acyl phosphate:glycerol-3-phosphate acyltransferase: plsY (PIE28_00245).

[Modules complete in this genome]
* Phosphatidylethanolamine (PE) biosynthesis, PA => PS => PE (M00093)
